MapMan bin: RNA processing > RNA 3'-end processing > snRNA maturation > DSP snRNA processing complex > component DSP1
Species: Oryza sativa ssp. indica
Database: MapMan bin assignment (PLAZA 5.0)
Identifier: 16.3.2.1.1
Parent bin: RNA processing > RNA 3'-end processing > snRNA maturation > DSP snRNA processing complex

Genes assigned to this bin (2):
- OsR498G0100300000.01
- OsR498G0100014300.01
